Organism: Halapricum salinum. Proteins placed by automatic annotation (unreviewed entries).

Member: 7-carboxy-7-deazaguanine synthase (EC 4.3.99.3). Genes: queE (DV733_01190, A0A4D6H8V0), queE (DV733_08695, A0A4D6HCJ3)
  6-carboxy-5,6,7,8-tetrahydropterin + H(+) = 7-carboxy-7-carbaguanine + NH4(+) [RHEA:27974]
Member: 7-cyano-7-deazaguanine synthase (EC 6.3.4.20). Genes: queC (DV733_01195, A0A4D6HA58), queC (DV733_08700, A0A4D6HDK9)
  7-carboxy-7-carbaguanine + NH4(+) + 2 ATP = 7-cyano-7-carbaguanine + 2 AMP + 2 diphosphate + 2 H(+) [RHEA:27982]

Pathway: 7-cyano-7-deazaguanine biosynthesis (purine metabolism) in Halapricum salinum.
